Tryptophan metabolism in unclassified Lachnospiraceae (metagenomic species pangenome msp_1407)
Subsystem of Gut microbiome atlas model msp_1407, a genome-scale metabolic model of unclassified Lachnospiraceae (metagenomic species pangenome msp_1407). It holds 4 reactions.
The model file names no subsystems; reactions are grouped by the subsystem or pathway that their identifiers have in BiGG, VMH, KEGG or MetaCyc, so a group may be only a fragment of its pathway.

1. L-Kynurenine:2-oxoglutarate aminotransferase, EC 2.6.1.7
   2-Oxoglutarate + L-Kynurenine <=> L-Glutamate + 4-(2-Aminophenyl)-2,4-dioxobutanoate  (cytosol)

2. 3-Hydroxy-L-kynurenine:2-oxoglutarate aminotransferase, EC 2.6.1.7
   2-Oxoglutarate + 3-Hydroxy-L-kynurenine <=> L-Glutamate + 4-(2-Amino-3-hydroxyphenyl)-2,4-dioxobutanoate  (cytosol)

3. Indole-3-acetaldehyde:NAD+ oxidoreductase, EC 1.2.1.3
   H2O + NAD + Indoleacetaldehyde => NADH + 2 H+ + Indoleacetate  (cytosol)

4. 5-Hydroxyindoleacetaldehyde:NAD+ oxidoreductase, EC 1.2.1.3
   H2O + NAD + 5-Hydroxyindoleacetaldehyde => NADH + 2 H+ + 5-Hydroxyindoleacetate  (cytosol)